D-alanine biosynthesis in Mesobacillus subterraneus

Class: Amino-acid biosynthesis. Proteins placed by automatic annotation (unreviewed entries).

Sub-pathway: D-alanine from L-alanine
Step 1 of 1: alanine racemase (EC 5.1.1.1). Genes: UB32_06875 (A0A0D6ZBW7)
  L-alanine = D-alanine [RHEA:20249]
